Organism: Candidatus Pantoea edessiphila. Proteins placed by automatic annotation (unreviewed entries).

Sub-pathway: L-cysteine from L-serine
Step 1 of 2: serine O-acetyltransferase (EC 2.3.1.30). Genes: CRV10_01505 (A0A2P5SX48)
  L-serine + acetyl-CoA = O-acetyl-L-serine + CoA [RHEA:24560]
Step 2 of 2: cysteine synthase (EC 2.5.1.47). Genes: cysK (CRV10_00340, A0A2P5SWL3)
  O-acetyl-L-serine + hydrogen sulfide = L-cysteine + acetate [RHEA:14829]

Pathway: L-cysteine biosynthesis (amino-acid biosynthesis) in Candidatus Pantoea edessiphila.
